PlantSEED subsystem: Isoprenoid biosynthesis, nonmevalonate branch

Organism: Citrus sinensis. PlantSEED functional roles with their genes and reactions; genes were assigned by protein similarity to curated Arabidopsis enzymes.

2-C-methyl-D-erythritol 4-phosphate cytidylyltransferase (EC 2.7.7.60)
  genes: orange1.1g022657m
  CTP + H+ + 2-C-methyl-D-erythritol4-phosphate <=> PPi + 4--cytidine5-diphospho-2-C-methyl-D-erythritol
4-diphosphocytidyl-2-C-methyl-D-erythritol kinase (EC 2.7.1.148)
  genes: orange1.1g016716m
  ATP + 4--cytidine5-diphospho-2-C-methyl-D-erythritol <=> ADP + H+ + 2-phospho-4--cytidine5-diphospho-2-C-methyl-D-erythritol
1-deoxy-D-xylulose 5-phosphate synthase (EC 2.2.1.7)
  genes: orange1.1g003948m, orange1.1g004923m, orange1.1g041265m, orange1.1g004946m
  Pyruvate + H+ + Glyceraldehyde3-phosphate <=> CO2 + 1-deoxy-D-xylulose5-phosphate
1-deoxy-D-xylulose 5-phosphate reductoisomerase (EC 1.1.1.267)
  genes: orange1.1g007425m, orange1.1g040690m, orange1.1g012004m
  NADP + 2-C-methyl-D-erythritol4-phosphate <=> NADPH + H+ + 1-deoxy-D-xylulose5-phosphate
4-hydroxy-3-methylbut-2-enyl diphosphate reductase (EC 1.17.1.2)
  genes: orange1.1g016939m
  NADH + H+ + 1-Hydroxy-2-methyl-2-butenyl 4-diphosphate => H2O + NAD + Isopentenyldiphosphate
  NADH + H+ + 1-Hydroxy-2-methyl-2-butenyl 4-diphosphate => H2O + NAD + DMAPP
  NADPH + H+ + 1-Hydroxy-2-methyl-2-butenyl 4-diphosphate => H2O + NADP + DMAPP
  NADPH + H+ + 1-Hydroxy-2-methyl-2-butenyl 4-diphosphate => H2O + NADP + Isopentenyldiphosphate
Isopentenyl-diphosphate delta-isomerase (EC 5.3.3.2)
  genes: orange1.1g022053m
  Isopentenyldiphosphate <=> DMAPP
1-hydroxy-2-methyl-2-(E)-butenyl 4-diphosphate synthase (EC 1.17.7.1)
  genes: orange1.1g004634m
  H2O + 1-Hydroxy-2-methyl-2-butenyl 4-diphosphate + 2 Oxidized-ferredoxins <=> H+ + 2-C-methyl-D-erythritol2-4-cyclodiphosphate + 2 Reduced-ferredoxins
2-C-methyl-D-erythritol 2,4-cyclodiphosphate synthase (EC 4.6.1.12)
  genes: orange1.1g026508m
  CMP + 2-C-methyl-D-erythritol2-4-cyclodiphosphate => 2-phospho-4--cytidine5-diphospho-2-C-methyl-D-erythritol

Class: Cofactors

MetaCyc pathways covered: methylerythritol phosphate pathway I